# Os02g0161800
Organism: Oryza sativa Japonica Group

Receptors in cell-cell communication lists:
BRL2 (Brassinosteroid LRR receptor kinase BRL2): listed by PlantPhoneDB; from orthologs
Q0IZA4: listed by PlantPhoneDB; from orthologs